A KEGG organism pathway
Organism: Neobacillus thermocopriae (Prokaryotes > Bacteria > Bacilli > Neobacillus)
Genes are placed on KEGG's reference pathway by orthology. The organism may not use every step.

[Reaction sequence 1]
Step 1: D-Ribulose 5-phosphate + Formaldehyde <=> D-arabino-Hex-3-ulose 6-phosphate (R05338, EC 4.1.2.43). Catalysed by 3-hexulose-6-phosphate synthase: hxlA (BTDUT50_14180).
Step 2: D-arabino-Hex-3-ulose 6-phosphate <=> D-Fructose 6-phosphate (R05339, EC 5.3.1.27). Catalysed by 6-phospho-3-hexuloisomerase: hxlB (BTDUT50_14175).
Step 3: D-Fructose 6-phosphate => D-Fructose 1,6-bisphosphate. ATP + D-Fructose 6-phosphate <=> ADP + D-Fructose 1,6-bisphosphate (R00756, EC 2.7.1.11). Catalysed by 6-phosphofructokinase 1: pfkA (BTDUT50_13160).
Step 4: D-Fructose 1,6-bisphosphate <=> D-Glyceraldehyde 3-phosphate. D-Fructose 1,6-bisphosphate <=> Glycerone phosphate + D-Glyceraldehyde 3-phosphate (R01068, EC 4.1.2.13). Catalysed by fructose-bisphosphate aldolase, class II: fba (BTDUT50_02340).

[Reaction sequence 2 (genes listed for only part of it)]
Step 1: 3-Phospho-D-glycerate => 3-Phosphonooxypyruvate. 3-Phospho-D-glycerate + NAD+ <=> 3-Phosphonooxypyruvate + NADH + H+ (R01513, EC 1.1.1.95). Catalysed by D-3-phosphoglycerate dehydrogenase / 2-oxoglutarate reductase: BTDUT50_10630.
Step 2: 3-Phosphonooxypyruvate => O-Phospho-L-serine. O-Phospho-L-serine + 2-Oxoglutarate <=> 3-Phosphonooxypyruvate + L-Glutamate (R04173, EC 2.6.1.52). Catalysed by phosphoserine aminotransferase: BTDUT50_04425.
Step 3: O-Phospho-L-serine => L-Serine. Reaction R00582. No gene is listed for this step.

[Further reactions]
* Glycine => L-Serine. 5,10-Methylenetetrahydrofolate + Glycine + H2O <=> Tetrahydrofolate + L-Serine (R00945, EC 2.1.2.1). Catalysed by glycine hydroxymethyltransferase: BTDUT50_02450.
* 2-Phospho-D-glycerate <=> Phosphoenolpyruvate. 2-Phospho-D-glycerate <=> Phosphoenolpyruvate + H2O (R00658, EC 4.2.1.11). Catalysed by enolase 1/2/3: BTDUT50_03590.
* Oxaloacetate => (S)-Malate. (S)-Malate + NAD+ <=> Oxaloacetate + NADH + H+ (R00342, EC 1.1.1.37). Catalysed by malate dehydrogenase: mdh (BTDUT50_13125).
* Acetate <=> Acetyl phosphate. ATP + Acetate <=> ADP + Acetyl phosphate (R00315, EC 2.7.2.1). Catalysed by acetate kinase: BTDUT50_13270.
* Acetyl phosphate <=> Acetyl-CoA. Acetyl-CoA + Orthophosphate <=> CoA + Acetyl phosphate (R00230, EC 2.3.1.8). Catalysed by phosphate acetyltransferase: pta (BTDUT50_02210).
* (2R)-3-Sulfolactate => 3-Sulfopyruvate. (2R)-3-Sulfolactate + NAD+ <=> 3-Sulfopyruvate + NADH + H+ (R07136, EC 1.1.1.37). Catalysed by malate dehydrogenase: mdh.
* D-Fructose 1,6-bisphosphate => D-Fructose 6-phosphate. D-Fructose 1,6-bisphosphate + H2O <=> D-Fructose 6-phosphate + Orthophosphate (R00762, EC 3.1.3.11). Catalysed by fructose-1,6-bisphosphatase II: glpX (BTDUT50_02355).
* L-Serine => 5,10-Methylenetetrahydromethanopterin. L-Serine + 5,6,7,8-Tetrahydromethanopterin <=> 5,10-Methylenetetrahydromethanopterin + Glycine + H2O (R09099, EC 2.1.2.1). Catalysed by glycine hydroxymethyltransferase: BTDUT50_02450.
* 2-Phospho-D-glycerate <=> 3-Phospho-D-glycerate (R01518, EC 5.4.2.11, 5.4.2.12). Catalysed by 2,3-bisphosphoglycerate-dependent phosphoglycerate mutase: BTDUT50_05310; 2,3-bisphosphoglycerate-independent phosphoglycerate mutase: BTDUT50_03585.
* Acetyl-CoA => Pyruvate. 2 Reduced ferredoxin + Acetyl-CoA + CO2 + 2 H+ <=> 2 Oxidized ferredoxin + Pyruvate + CoA (R01196, EC 1.2.7.1). Catalysed by pyruvate ferredoxin oxidoreductase alpha subunit: BTDUT50_09460, BTDUT50_14615; pyruvate ferredoxin oxidoreductase gamma subunit: BTDUT50_09465, BTDUT50_14620.

[Compounds on the reference map, across all species]
CO2; Pyruvate; Acetyl-CoA; Acetate; Oxaloacetate; Glycine; Glyoxylate; Formate; L-Serine; Formaldehyde; Phosphoenolpyruvate; L-Tyrosine; D-Fructose 6-phosphate; Tetrahydrofolate; Glycerone phosphate; D-Glyceraldehyde 3-phosphate; Methanol; 5,10-Methylenetetrahydrofolate; (S)-Malate; Hydroxypyruvate; Glycerone; 3-Phospho-D-glycerate; D-Ribulose 5-phosphate; Methylamine; Acetyl phosphate; D-Xylulose 5-phosphate; CO; D-Glycerate; 2-Oxoadipate; D-Fructose 1,6-bisphosphate; Tyramine; Dimethylamine; Trimethylamine; Sulfoacetaldehyde; 2-Phospho-D-glycerate; Methanofuran; Coenzyme F420; Formylmethanofuran; O-Phospho-L-serine; S-Formylglutathione; N-Methyl-L-glutamate; Reduced coenzyme F420; Trimethylamine N-oxide; 5,6,7,8-Tetrahydromethanopterin; 5-Formyl-5,6,7,8-tetrahydromethanopterin; Methane; 3-Phosphonooxypyruvate; Coenzyme M; 2-(Methylthio)ethanesulfonate; 5,10-Methenyltetrahydromethanopterin; L-Malyl-CoA; 5,10-Methylenetetrahydromethanopterin; 5-Methyl-5,6,7,8-tetrahydromethanopterin; Coenzyme B; 5-Amino-6-(1-D-ribitylamino)uracil; Coenzyme M 7-mercaptoheptanoylthreonine-phosphate heterodisulfide; 3-Sulfopyruvate; D-arabino-Hex-3-ulose 6-phosphate; (2R)-O-Phospho-3-sulfolactate; (2R)-3-Sulfolactate; S-(Hydroxymethyl)glutathione; (R)-(Homo)2-citrate; 2-Oxopimelate; 2-Oxosuberate; 7-Oxoheptanoic acid; 7-Mercaptoheptanoic acid; 7-Mercaptoheptanoylthreonine; (-)-threo-Iso(homo)2-citrate; (R)-(Homo)3-citrate; (-)-threo-Iso(homo)3-citrate; 5-Methyl-H4SPT; Tetrahydrosarcinapterin; Coenzyme F420-3; Coenzyme F420-1; Coenzyme F420-0; 7,8-Didemethyl-8-hydroxy-5-deazariboflavin; (2S)-Lactyl-2-diphospho-5'-guanosine; (2S)-2-Phospholactate; cis-(Homo)2-aconitate; cis-(Homo)3-aconitate; gamma-Glutamyltyramine; (5-Formylfuran-3-yl)methyl phosphate; [5-(Aminomethyl)furan-3-yl]methyl phosphate; [5-(Aminomethyl)furan-3-yl]methyl diphosphate; (4-{4-[2-(gamma-L-Glutamylamino)ethyl]phenoxymethyl}furan-2-yl)methanamine; 5-Amino-5-(4-hydroxybenzyl)-6-(D-ribitylimino)-5,6-dihydrouracil; Dehydro coenzyme F420-0; Enolpyruvoyl-2-diphospho-5'-guanosine

The pathway described above: Methane metabolism - Neobacillus thermocopriae
KEGG pathway ntm00680
Class: Metabolism > Energy metabolism

Methane is metabolized principally by methanotrophs and methanogens in the global carbon cycle. Methanotrophs consume methane as the only source of carbon, while methanogens produce methane as a metabolic byproduct. Methylotrophs, which are microorganisms that can obtain energy for growth by oxidizing one-carbon compounds, such as methanol and methane, are situated between methanotrophs and methanogens. Methanogens can obtain energy for growth by converting a limited number of substrates to methane under anaerobic conditions. Three types of methanogenic pathways are known: CO2 to methane, methanol to methane, and acetate to methane. Methanogens use 2-mercaptoethanesulfonate (CoM; coenzyme M) as the terminal methyl carrier in methanogenesis and have four enzymes for CoM biosynthesis. Coenzyme B-Coenzyme M heterodisulfide reductase (Hdr), requiring for the final reaction steps of methanogenic pathway, is divided into two types: cytoplasmic HdrABC in most methanogens and membrane-bound HdrED in Methanosarcina species. In methanotrophs and methyltrophs methane is oxidized to form formaldehyde, which is at the diverging point for further oxidation to CO2 for energy source and assimilation for biosynthesis. There are three pathways that convert formaldehyde to C2 or C3 compounds: serine pathway, ribulose monophosphate pathway, and xylulose monophosphate pathway. The first two pathways are found in prokaryotes and the third is found in yeast. As a special case of methylotrophs, various amines can be used as carbon sources in trimethylamine metabolism.

[Modules complete in this genome]
* Formaldehyde assimilation, ribulose monophosphate pathway (M00345)

[Related pathways]
* Glycolysis / Gluconeogenesis; Pentose phosphate pathway; Glycine, serine and threonine metabolism; Lysine biosynthesis; Glyoxylate and dicarboxylate metabolism; Other carbon fixation pathways; Riboflavin metabolism; Folate biosynthesis; Nitrogen metabolism; Sulfur metabolism
